Glycoside Hydrolase family GH179
================================

CAZy family.
Mechanism: Other a,e
3D Structure Status: Rossmann fold (inferred)
Note: Created after Strazzulli et al. (2020) [PMID=31595646] who demonstrated the b-N-acetylglucosaminidase activity of the GH109_Pool2 protein from an uncultured archaeon in a metagenomic sample. Initially wrongly assigned to GH109 due to the shared N-terminal NAD+ domain.

Activities (name, then the residues and bonds around the reacting bond, then the reactant):
EC 3.2.1.52: b-N-acetylhexosaminidase [bDGlcpNAc/bDGalpNAc 1,X alcohol H2O
Characterized enzymes:
β-N-acetylglucosaminidase (GH109_Pool2), EC 3.2.1.52 - uncultured archaeon; GenBank QFQ13829.1; UniProt A0A5P8E9U7